Chromatin organisation > DNA methylation > RNA-independent DNA methylation > regulatory cofactor (ORTH/VIM)
Gossypium hirsutum, MapMan bin assignment (PLAZA 5.0)

Identifier: 12.5.2.3
Parent bin: Chromatin organisation > DNA methylation > RNA-independent DNA methylation

Genes assigned to this bin (8):
- Gohir.A09G174100
- Gohir.A12G193800
- Gohir.A11G004100
- Gohir.D12G196250
- Gohir.D11G003600
- Gohir.A12G268100
- Gohir.D12G268500
- Gohir.D09G171100
